4-amino-4-deoxy-alpha-L-arabinose undecaprenyl phosphate biosynthesis in Pseudomonas eucalypticola

Class: Glycolipid biosynthesis. Proteins placed by automatic annotation (unreviewed entries).

Sub-pathway: 4-amino-4-deoxy-alpha-L-arabinose undecaprenyl phosphate from UDP-4-deoxy-4-formamido-beta-L-arabinose and undecaprenyl phosphate
Step 1 of 2: undecaprenyl-phosphate 4-deoxy-4-formamido-L-arabinose transferase (EC 2.4.2.53). Genes: arnC (HWQ56_11380, A0A7D5D728)
  UDP-4-deoxy-4-formamido-beta-L-arabinose + di-trans,octa-cis-undecaprenyl phosphate = 4-deoxy-4-formamido-alpha-L-arabinopyranosyl di-trans,octa-cis-undecaprenyl phosphate + UDP [RHEA:27722]
Step 2 of 2: 4-deoxy-4-formamido-L-arabinose-phosphoundecaprenol deformylase (EC 3.5.1.n3). Genes: arnD (HWQ56_11370, A0A7D5D6D0)
  4-deoxy-4-formamido-alpha-L-arabinopyranosyl di-trans,octa-cis-undecaprenyl phosphate + H2O = 4-amino-4-deoxy-alpha-L-arabinopyranosyl di-trans,octa-cis-undecaprenyl phosphate + formate [RHEA:27734]
